Dimethylallyl diphosphate biosynthesis in Aquimarina intermedia

Class: Isoprenoid biosynthesis. Proteins placed by automatic annotation (unreviewed entries).

Other members. Genes: BD809_106226 (A0A5S5C0M0)
